Carbohydrate-active enzymes of one genome, by CAZy family (locus or protein name [GenBank protein]).
Glycoside Hydrolases (GH) in 33 proteins; GlycosylTransferases (GT) in 35 proteins; Carbohydrate Esterases (CE) in 3 proteins; Carbohydrate-Binding Modules (CBM) in 4 proteins

GH1
  LPEG9_14485 [AWN85052.1]
  LPEG9_11210 [AWN84505.1]
  LPEG9_16240 (LacG) [AWN85448.1]
  LPEG9_02110 [AWN82901.1]
  LPEG9_05605 [AWN83489.1]
GH3
  LPEG9_16180 [AWN85468.1]
  LPEG9_03170 [AWN83080.1]
GH13
  LPEG9_16300 [AWN85455.1]
  LPEG9_16140 (TreC) [AWN85436.1]
  LPEG9_10350 [AWN84354.1]
  LPEG9_01880 [AWN85243.1]
  LPEG9_02805 (TreC) [AWN83013.1]
  LPEG9_14555 [AWN85062.1]
  LPEG9_10750 [AWN84424.1]
GH20
  LPEG9_01490 [AWN82797.1]
GH23
  LPEG9_13505 [AWN84904.1]
GH25
  LPEG9_05415 [AWN83461.1]
  LPEG9_02645 (fragment) [AWN82989.1]
GH29
  LPEG9_09280 [AWN84161.1]
GH31
  LPEG9_01870 [AWN82861.1]
GH32
  LPEG9_10760 [AWN84426.1]
GH35
  LPEG9_01515 [AWN82802.1]
GH36
  LPEG9_10655 [AWN84412.1]
  LPEG9_05220 [AWN83427.1]
GH38
  LPEG9_14500 [AWN85055.1]
GH65
  LPEG9_04935 [AWN83372.1]
GH73
  LPEG9_05675 [AWN85272.1]
GH125
  LPEG9_14495 [AWN85054.1]
GH170
  LPEG9_14850 [AWN85115.1]
  LPEG9_10625 [AWN84406.1]
GHnc
  LPEG9_15645 [AWN85360.1]
GT2
  LPEG9_10485 [AWN84380.1]
  LPEG9_05510 [AWN83478.1]
  LPEG9_02985 (fragment) [AWN83046.1]
  LPEG9_01185 [AWN82745.1]
  LPEG9_10480 [AWN84379.1]
  LPEG9_02990 (fragment) [AWN85252.1]
  LPEG9_13720 [AWN84934.1]
  LPEG9_01190 [AWN82746.1]
  LPEG9_10495 [AWN84382.1]
  LPEG9_01195 [AWN82747.1]
  LPEG9_01225 [AWN82751.1]
  LPEG9_03215 [AWN83089.1]
  LPEG9_05635 [AWN83495.1]
  LPEG9_01285 [AWN82763.1]
GT4
  LPEG9_10470 [AWN84377.1]
  LPEG9_15065 [AWN85153.1]
  LPEG9_05565 (fragment) [AWN83486.1]
  LPEG9_04065 [AWN83215.1]
  LPEG9_04060 [AWN83214.1]
  LPEG9_04465 [AWN83283.1]
  LPEG9_10490 [AWN84381.1]
  LPEG9_05760 [AWN83516.1]
  LPEG9_04460 [AWN83282.1]
GT5
  LPEG9_10360 [AWN84356.1]
GT8
  LPEG9_05205 [AWN83424.1]
  LPEG9_05210 [AWN83425.1]
GT28
  LPEG9_06450 (MurG) [AWN83639.1]
GT32
  LPEG9_01200 [AWN82748.1]
GT35
  LPEG9_10355 [AWN84355.1]
GT51
  LPEG9_03815 [AWN83195.1]
  LPEG9_08790 [AWN84075.1]
  LPEG9_07515 [AWN83840.1]
GT113
  LPEG9_05560 (fragment) [AWN83485.1]
GT119
  LPEG9_06665 [AWN83679.1]
  LPEG9_05960 [AWN83553.1]
CE4
  LPEG9_10205 [AWN84328.1]
CE9
  LPEG9_01510 (NagA) [AWN82801.1]
  LPEG9_09225 (NagA) [AWN84152.1]
CBM34+GH13
  LPEG9_04930 [AWN83371.1]
CBM48+GH13
  LPEG9_10375 [AWN84359.1]
CBM50
  LPEG9_10020 [AWN84295.1]
  LPEG9_06950 [AWN83732.1]

Name of this entry: Lacticaseibacillus paracasei EG9.